Organism: Sequoiadendron giganteum
Source: MapMan bin assignment (PLAZA 5.0)

Genes assigned to this bin (4):
SEGI_06246, SEGI_23374, SEGI_25678, SEGI_36118

MapMan bin: Protein homeostasis > ubiquitin-proteasome system > N-degron pathways > Pro/N-degron pathway > GID ubiquitination complex > ubiquitin-conjugating component GID3
Identifier: 19.2.1.3.1.3
Parent bin: Protein homeostasis > ubiquitin-proteasome system > N-degron pathways > Pro/N-degron pathway > GID ubiquitination complex
